Organism: Mus musculus (translated from human by orthology)

Regulation collected from pathway and interaction resources:
[this gene product] ([this gene product]) acts on [this gene product] [HPRD, HPRD-phos, iPTMnet; PMID 17192257, 18212344, 18669648, 18691976, 20068231]
Foxp3 (Forkhead box protein P3) regulates transcription of [this gene product] [HTRIdb; PMID 20554955]
Phosphorylation at Ser9 by [this gene product] [HPRD, KEA, PhosphoSite, phosphoELM; PMID 17192257, 18212344, 18691976]
Phosphorylation at Ser137 by [this gene product] [HPRD, KEA, PhosphoSite, phosphoELM; PMID 17192257, 18691976]
Phosphorylation at Ser146 by [this gene product] [HPRD, KEA, PhosphoSite, phosphoELM; PMID 17192257, 18669648, 18691976]
Phosphorylation at Ser180 by [this gene product] [HPRD, KEA, PhosphoSite, phosphoELM; PMID 17192257, 18669648, 18691976, 20068231]
Binding partners, no direction known: App [HINT, InnateDB; PMID 21244100, 21832049]; Ywhae [HINT, IntAct; PMID 35271311, 36931259]; Ywhaz [HINT, HPRD, IntAct, SPIKE; PMID 15161933, 33961781, 35271311, 36931259]

Target: Cdk17
Identifier: Q8K0D0
Protein name: Cyclin-dependent kinase 17